Target: Tspyl4
Organism: Rattus norvegicus (translated from human by orthology)
Identifier: F7EPM0

Regulation collected from pathway and interaction resources:
- A6J4J4 acts on Tspyl4 [SPIKE; PMID 17525332]
- A0A0G2JSI8 regulates transcription of Tspyl4 [HTRIdb; PMID 20610535]
- Binding partners, no direction known: A0A8I5ZJI4 [HINT, HuRI, IntAct; PMID 33961781, 32296183]; A0A8I5ZXB3 [HINT, HuRI, IntAct; PMID 33961781, 32296183]; A0A8I6GK28 [HINT, HuRI, IntAct; PMID 33961781, 32296183]; Cdk5rap3 [HuRI, IntAct; PMID 25416956, 32296183]; Celsr3 [HPRD, SPIKE; PMID 12421765, 17145710]; D3ZS82 [HINT, HuRI, IntAct; PMID 33961781, 32296183]; Magea10-ps5 [HINT, HuRI, IntAct; PMID 33961781, 32296183]; Magea4 [HINT, HuRI, IntAct; PMID 33961781, 32296183]; Ninl [HPRD, SPIKE; PMID 16189514]